Pentose phosphate pathway in Bacteroides nordii CL02T12C05

Class: Carbohydrate degradation. Proteins placed by automatic annotation (unreviewed entries).

Sub-pathway: D-glyceraldehyde 3-phosphate and beta-D-fructose 6-phosphate from D-ribose 5-phosphate and D-xylulose 5-phosphate (non-oxidative stage)
Step 2 of 3: transaldolase (EC 2.2.1.2). Genes: tal (HMPREF1068_03215, I8X9M8)
  D-sedoheptulose 7-phosphate + D-glyceraldehyde 3-phosphate = D-erythrose 4-phosphate + beta-D-fructose 6-phosphate [RHEA:17053]

Sub-pathway: D-ribulose 5-phosphate from D-glucose 6-phosphate (oxidative stage)
Step 1 of 3: glucose-6-phosphate dehydrogenase (NADP(+)) (EC 1.1.1.49); glucose-6-phosphate dehydrogenase [NAD(P)(+)] (EC 1.1.1.363). Genes: zwf (HMPREF1068_02075, I9SAP6)
  D-glucose 6-phosphate + NADP(+) = 6-phospho-D-glucono-1,5-lactone + NADPH + H(+) [RHEA:15841]
Step 2 of 3: 6-phosphogluconolactonase (EC 3.1.1.31). Genes: pgl (HMPREF1068_02076, I9GZE2)
  6-phospho-D-glucono-1,5-lactone + H2O = 6-phospho-D-gluconate + H(+) [RHEA:12556]
Step 3 of 3: phosphogluconate dehydrogenase (NADP(+)-dependent, decarboxylating) (EC 1.1.1.44). Genes: HMPREF1068_02074 (I8XR16)
  6-phospho-D-gluconate + NADP(+) = D-ribulose 5-phosphate + CO2 + NADPH [RHEA:10116]
